# Efferocytosis - Moraxella sp. FZFQ2102
KEGG pathway mora04148
Organism: Moraxella sp. FZFQ2102 (Prokaryotes > Bacteria > other Gammaproteobacteria > Moraxella)
Genes are placed on KEGG's reference pathway by orthology. The organism may not use every step.
Class: Cellular Processes > Transport and catabolism

Genes:
- NGM44_05425: type III PLP-dependent enzyme [K01581; EC 4.1.1.17]
- petA (NGM44_01670): (GenBank) ubiquinol-cytochrome c reductase iron-sulfur subunit [K00411; EC 7.1.1.8]
